Ribosome 50S subunit in Modestobacter marinus BC501

Genome GCF_000306785.1 (Actinomycetota); 32 of 33 orthologous groups present.

- RplA, Ribosomal protein L1 (COG0081): MODMU_RS23365 (WP_014742871.1, 239 aa)
- RplB, Ribosomal protein L2 (COG0090): MODMU_RS23285 (WP_014742855.1, 277 aa)
- RplC, Ribosomal protein L3 (COG0087): MODMU_RS23300 (WP_026844855.1, 221 aa)
- RplD, Ribosomal protein L4 (COG0088): MODMU_RS23295 (WP_014742857.1, 266 aa)
- RplE, Ribosomal protein L5 (COG0094): MODMU_RS23240 (WP_269454085.1, 184 aa)
- RplF, Ribosomal protein L6P/L9E (COG0097): MODMU_RS23225 (WP_041795568.1, 179 aa)
- RplI, Ribosomal protein L9 (COG0359): MODMU_RS26365 (WP_014743488.1, 151 aa)
- RplJ, Ribosomal protein L10 (COG0244): MODMU_RS23360 (WP_014742870.1, 204 aa)
- RplK, Ribosomal protein L11 (COG0080): MODMU_RS23370 (WP_014742872.1, 142 aa)
- RplL, Ribosomal protein L7/L12 (COG0222): MODMU_RS23355 (WP_014742869.1, 129 aa)
- RplM, Ribosomal protein L13 (COG0102): MODMU_RS23100 (WP_014742817.1, 147 aa)
- RplN, Ribosomal protein L14 (COG0093): MODMU_RS23250 (WP_026844850.1, 122 aa)
- RplO, Ribosomal protein L15 (COG0200): MODMU_RS23205 (WP_041795566.1, 147 aa)
- RplP, Ribosomal protein L16/L10AE (COG0197): MODMU_RS23265 (WP_014742851.1, 138 aa)
- RplR, Ribosomal protein L18 (COG0256): MODMU_RS23220 (WP_014742842.1, 138 aa)
- RplS, Ribosomal protein L19 (COG0335): MODMU_RS20835 (WP_014742363.1, 118 aa)
- RplT, Ribosomal protein L20 (COG0292): MODMU_RS15365 (WP_041795335.1, 129 aa)
- RplU, Ribosomal protein L21 (COG0261): MODMU_RS08260 (WP_041795104.1, 103 aa)
- RplV, Ribosomal protein L22 (COG0091): MODMU_RS23275 (WP_014742853.1, 154 aa)
- RplW, Ribosomal protein L23 (COG0089): MODMU_RS23290 (WP_014742856.1, 100 aa)
- RplX, Ribosomal protein L24 (COG0198): MODMU_RS23245 (WP_014742847.1, 115 aa)
- RplY, Ribosomal protein L25 (general stress protein Ctc) (COG1825): MODMU_RS04600 (WP_014739010.1, 230 aa)
- RpmA, Ribosomal protein L27 (COG0211): MODMU_RS08265 (WP_014739762.1, 91 aa)
- RpmB, Ribosomal protein L28 (COG0227): MODMU_RS27950 (WP_014742394.1, 63 aa)
- RpmC, Ribosomal protein L29 (COG0255): MODMU_RS23260 (WP_014742850.1, 77 aa)
- RpmD, Ribosomal protein L30/L7E (COG1841): MODMU_RS23210 (WP_014742840.1, 60 aa)
- RpmE, Ribosomal protein L31 (COG0254): MODMU_RS21525 (WP_014742499.1, 76 aa), MODMU_RS25500 (WP_014743309.1, 85 aa)
- RpmF, Ribosomal protein L32 (COG0333): MODMU_RS20950 (WP_014742387.1, 59 aa)
- RpmG, Ribosomal protein L33 (COG0267): MODMU_RS23410 (WP_014742879.1, 54 aa)
- RpmH, Ribosomal protein L34 (COG0230): MODMU_RS26520 (WP_014743519.1, 45 aa)
- RpmI, Ribosomal protein L35 (COG0291): MODMU_RS15370 (WP_014741225.1, 64 aa)
- RpmJ, Ribosomal protein L36 (COG0257): MODMU_RS23180 (WP_014742835.1, 37 aa)
Not found in this genome: RplQ (COG0203)
